Coenzyme metabolism > chlorophyll metabolism > chlorophyll catabolism > PAO-phyllobilin pathway > red chlorophyll catabolite reductase (RCCR)
Selaginella moellendorffii, MapMan bin assignment (PLAZA 5.0)

Identifier: 7.13.2.5.4
Parent bin: Coenzyme metabolism > chlorophyll metabolism > chlorophyll catabolism > PAO-phyllobilin pathway

Genes assigned to this bin (1):
- SMO348G0076
